One subsystem of AGORA2 Lachnospiraceae nov ERR2221285, a genome-scale metabolic model of Lachnospiraceae nov ERR2221285, version 2.01: 24 reactions and 15 genes.
Reactions are grouped by the subsystem they have in other AGORA2 strains.

reaction | equation | compartment | EC | gene rule | PMID
Cobinamide adenyltransferase | ATP + Cobinamide + H+ ⇌ Adenosyl cobinamide + triphosphate(5-) | cytoplasm | 2.5.1.17 | ERR2221285.contigs.RAST.CDS.5629 or ERR2221285.contigs.RAST.CDS.4142 | -
Adenosyl cobinamide kinase | Adenosyl cobinamide + ATP → Adenosyl cobinamide phosphate + ADP + H+ | cytoplasm | 2.7.1.156 | ERR2221285.contigs.RAST.CDS.3059 | -
Adenosyl cobinamide phosphate guanyltransferase | Adenosyl cobinamide phosphate + GTP + H+ → Adenosine-GDP-cobinamide + Diphosphate | cytoplasm | 2.7.1.156 | ERR2221285.contigs.RAST.CDS.3059 | -
Adenosylcobalamin 5-phosphate synthase | Adenosine-GDP-cobinamide + N1-(alpha-D-ribosyl)-5,6-dimethylbenzimidazole → Adenosylcobalamin + GMP + H+ | cytoplasm | 3.1.3.73 | ERR2221285.contigs.RAST.CDS.3087 | -
Adenosyl cobinamide kinase (GTP) | Adenosyl cobinamide + GTP → Adenosyl cobinamide phosphate + GDP + H+ | cytoplasm | 2.7.1.156 | ERR2221285.contigs.RAST.CDS.3059 | -
precorrin-8X methylmutase | cobalt-precorrin 8 ⇌ Cobyrinate | cytoplasm | 5.4.1.2 | ERR2221285.contigs.RAST.CDS.3092 | -
Oxygen Independent coproporphyrinogen-III oxidase | 2 S-Adenosyl-L-methionine + Coproporphyrinogen III → 2 CO2 + 2 5-Deoxyadenosine + 2 L-methionine + Protoporphyrinogen IX | cytoplasm | 1.3.99.22 | - | -
cob(I)yrinic acid a,c-diamide adenosyltransferase | ATP + Cob(I)yrinate a,c diamide + H+ → Adenosyl cobyrinate diamide + triphosphate(5-) | cytoplasm | 2.5.1.17 | ERR2221285.contigs.RAST.CDS.5629 or ERR2221285.contigs.RAST.CDS.4142 | -
adenosylcobyric acid synthase (glutamine-hydrolysing) | Adenosyl cobyrinate diamide + 4 ATP + 4 L-glutamine + 4 H2O → adenosyl-cobyric acid + 4 ADP + 4 L-glutamate + 4 H+ + 4 phosphate | cytoplasm | 6.3.5.10 | ERR2221285.contigs.RAST.CDS.3091 | -
adenosylcobinamide-phosphate synthase | adenosyl-cobyric acid + 1-Aminopropan-2-ol + ATP → Adenosyl cobinamide + ADP + H+ + phosphate | cytoplasm | 6.3.1.10 | ERR2221285.contigs.RAST.CDS.3089 | -
adenosylcobinamide-phosphate synthase | adenosyl-cobyric acid + D-1-Aminopropan-2-ol O-phosphate + ATP → Adenosyl cobinamide phosphate + ADP + H+ + phosphate | cytoplasm | 6.3.1.10 | ERR2221285.contigs.RAST.CDS.3089 | -
precorrin-3B C17-methyltransferase | S-Adenosyl-L-methionine + Precorrin 3B → S-Adenosyl-L-homocysteine + 3 H+ + Precorrin 4 | cytoplasm | 2.1.1.131 | ERR2221285.contigs.RAST.CDS.3055 | -
S adenosyl L methionine precorrin 1 C methyltransferase | S-Adenosyl-L-methionine + Precorrin 1 ⇌ S-Adenosyl-L-homocysteine + dihydrosirohydrochlorin | cytoplasm | - | ERR2221285.contigs.RAST.CDS.4828 or ERR2221285.contigs.RAST.CDS.4830 | -
S adenosyl L methionine uroporphyrinogen III C methyltransferase | S-Adenosyl-L-methionine + Uroporphyrinogen III ⇌ S-Adenosyl-L-homocysteine + H+ + Precorrin 1 | cytoplasm | - | ERR2221285.contigs.RAST.CDS.4830 or ERR2221285.contigs.RAST.CDS.4828 | -
precorrin-2 C20-methyltransferase | S-Adenosyl-L-methionine + dihydrosirohydrochlorin → S-Adenosyl-L-homocysteine + H+ + Precorrin 3 A | cytoplasm | 2.1.1.130 | ERR2221285.contigs.RAST.CDS.3052 | -
precorrin-4 C11-methyltransferase | S-Adenosyl-L-methionine + Precorrin 4 → S-Adenosyl-L-homocysteine + H+ + Precorrin 5 | cytoplasm | 2.1.1.133 | ERR2221285.contigs.RAST.CDS.3053 | -
precorrin-8X methylmutase | H+ + Precorrin 8 → Hydrogenobyrinate | cytoplasm | 5.4.1.2 | ERR2221285.contigs.RAST.CDS.3092 | -
alpha-ribazole 5-phosphate phosphatase | N1-(5-Phospho-alpha-D-ribosyl)-5,6-dimethylbenzimidazole + H2O → phosphate + N1-(alpha-D-ribosyl)-5,6-dimethylbenzimidazole | cytoplasm | 3.1.3.- | ERR2221285.contigs.RAST.CDS.3527 | -
sirohydrochlorin cobaltochelatase, irreversible | Co2+ + sirohydrochlorin → cobalt-precorrin 2 + H+ | cytoplasm | 4.99.1.3 | ERR2221285.contigs.RAST.CDS.4603 | -
precorrin-2 C20-methyltransferase | S-Adenosyl-L-methionine + cobalt-precorrin 2 → S-Adenosyl-L-homocysteine + cobalt-precorrin 3 + H+ | cytoplasm | 2.1.1.130 | ERR2221285.contigs.RAST.CDS.3052 | -
precorrin-3B C17-methyltransferase | S-Adenosyl-L-methionine + cobalt-precorrin 3 → S-Adenosyl-L-homocysteine + cobalt-precorrin 4 | cytoplasm | 2.1.1.131 | ERR2221285.contigs.RAST.CDS.3055 | -
precorrin-4 C11-methyltransferase | S-Adenosyl-L-methionine + cobalt-precorrin 4 → S-Adenosyl-L-homocysteine + cobalt-precorrin 5 + H+ | cytoplasm | 2.1.1.133 | ERR2221285.contigs.RAST.CDS.3053 | -
sirohydrochlorin ferrochelatase | Fe2+ + sirohydrochlorin → 3 H+ + Siroheme | cytoplasm | 2.1.1.107, 1.3.1.76, 4.99.1.4 | ERR2221285.contigs.RAST.CDS.4828 or ERR2221285.contigs.RAST.CDS.4603 | -
threonine-phosphate decarboxylase | H+ + L-Threonine O-3-phosphate → D-1-Aminopropan-2-ol O-phosphate + CO2 | cytoplasm | 4.1.1.81 | ERR2221285.contigs.RAST.CDS.3090 | -

Genes: ERR2221285.contigs.RAST.CDS.3059, ERR2221285.contigs.RAST.CDS.3089, ERR2221285.contigs.RAST.CDS.3091, ERR2221285.contigs.RAST.CDS.3087, ERR2221285.contigs.RAST.CDS.5629, ERR2221285.contigs.RAST.CDS.4142, ERR2221285.contigs.RAST.CDS.3052, ERR2221285.contigs.RAST.CDS.3055, ERR2221285.contigs.RAST.CDS.3053, ERR2221285.contigs.RAST.CDS.3092, ERR2221285.contigs.RAST.CDS.4828, ERR2221285.contigs.RAST.CDS.4830, ERR2221285.contigs.RAST.CDS.3527, ERR2221285.contigs.RAST.CDS.4603, ERR2221285.contigs.RAST.CDS.3090

Subsystem: Vitamin B12 metabolism